Organism: Citrus unshiu. Proteins placed by automatic annotation (unreviewed entries).

Member: aldose 1-epimerase (EC 5.1.3.3). Genes: CUMW_213510 (A0A2H5QBD3), CUMW_213500 (A0A2H5QBF1)
  alpha-D-glucose = beta-D-glucose [RHEA:10264]
Other members. Genes: CUMW_171680 (A0A2H5PWG6)

Pathway: hexose metabolism (carbohydrate metabolism) in Citrus unshiu.
